L-threonine biosynthesis in Enterococcus saigonensis

Class: Amino-acid biosynthesis. Proteins placed by automatic annotation (unreviewed entries).

Sub-pathway: L-threonine from L-aspartate
Step 1 of 5: aspartate kinase (EC 2.7.2.4). Genes: EsVE80_06010 (A0A679I680)
  L-aspartate + ATP = 4-phospho-L-aspartate + ADP [RHEA:23776]
Step 2 of 5: aspartate-semialdehyde dehydrogenase (EC 1.2.1.11). Genes: asd (EsVE80_05440, A0A679IK73)
  L-aspartate 4-semialdehyde + phosphate + NADP(+) = 4-phospho-L-aspartate + NADPH + H(+) [RHEA:24284]
Step 3 of 5: homoserine dehydrogenase (EC 1.1.1.3). Genes: hom (EsVE80_09070, A0A679INJ9)
  L-homoserine + NADP(+) = L-aspartate 4-semialdehyde + NADPH + H(+) [RHEA:15761]
Step 4 of 5: homoserine kinase (EC 2.7.1.39). Genes: thrB (EsVE80_09090, A0A679IJH8)
  L-homoserine + ATP = O-phospho-L-homoserine + ADP + H(+) [RHEA:13985]
Step 5 of 5: threonine synthase (EC 4.2.3.1). Genes: thrC (EsVE80_09080, A0A679IIX8)
  O-phospho-L-homoserine + H2O = L-threonine + phosphate [RHEA:10840]
